Pathway: Glyoxylate and dicarboxylate metabolism - Moraxella nasovis
KEGG pathway mns00630
Organism: Moraxella nasovis (Prokaryotes > Bacteria > other Gammaproteobacteria > Moraxella)
Derived from the reference map by orthology, which does not show that the pathway is active here.
Class: Metabolism > Carbohydrate metabolism

## Glyoxylate cycle (module M00012, complete in this genome)
Step 1: Acetyl-CoA + Oxaloacetate <=> Citrate. Citrate + CoA <=> Acetyl-CoA + H2O + Oxaloacetate (R00351, EC 2.3.3.1). Catalysed by citrate synthase: gltA (LU293_04555).
Step 2: Citrate <=> cis-Aconitate. Citrate <=> cis-Aconitate + H2O (R01325, EC 4.2.1.3). Catalysed by aconitate hydratase 2 / 2-methylisocitrate dehydratase: LU293_02590.
Step 3: cis-Aconitate <=> Isocitrate. Isocitrate <=> cis-Aconitate + H2O (R01900, EC 4.2.1.3). Catalysed by aconitate hydratase 2 / 2-methylisocitrate dehydratase: LU293_02590.
Step 4: Isocitrate => Glyoxylate. Isocitrate <=> Succinate + Glyoxylate (R00479, EC 4.1.3.1). Catalysed by isocitrate/methylisocitrate lyase: LU293_03650.
Step 5: Acetyl-CoA + Glyoxylate <=> (S)-Malate. (S)-Malate + CoA <=> Acetyl-CoA + H2O + Glyoxylate (R00472, EC 2.3.3.9). Catalysed by malate synthase: LU293_03645.
Step 6: (S)-Malate <=> Oxaloacetate. (S)-Malate + NAD+ <=> Oxaloacetate + NADH + H+ (R00342, EC 1.1.1.37). Catalysed by malate dehydrogenase: LU293_02105.

## Further reactions
- Acetyl-CoA => Acetoacetyl-CoA. 2 Acetyl-CoA <=> CoA + Acetoacetyl-CoA (R00238, EC 2.3.1.9). Catalysed by acetyl-CoA C-acetyltransferase: LU293_03920, LU293_08410.
- 2-Phosphoglycolate => Glycolate. 2-Phosphoglycolate + H2O <=> Glycolate + Orthophosphate (R01334, EC 3.1.3.18). Catalysed by phosphoglycolate phosphatase: LU293_03575.
- Hydrogen peroxide => Oxygen. 2 Hydrogen peroxide <=> Oxygen + 2 H2O (R00009, EC 1.11.1.6). Catalysed by catalase: LU293_06775.
- Glycine => L-Serine. 5,10-Methylenetetrahydrofolate + Glycine + H2O <=> Tetrahydrofolate + L-Serine (R00945, EC 2.1.2.1). Catalysed by glycine hydroxymethyltransferase: LU293_03660.
- Hydroxypyruvate => D-Glycerate. D-Glycerate + NAD+ <=> Hydroxypyruvate + NADH + H+ (R01388, EC 1.1.1.29). Catalysed by glycerate dehydrogenase: LU293_03595.
- Glycine => Ammonia. Glycine + Tetrahydrofolate + NAD+ <=> 5,10-Methylenetetrahydrofolate + Ammonia + CO2 + NADH + H+ (R01221, EC 1.4.1.27). Catalysed by glycine cleavage system P protein (glycine dehydrogenase): gcvP (LU293_01035); dihydrolipoyl dehydrogenase: lpdA (LU293_04510); glycine cleavage system T protein (aminomethyltransferase): gcvT (LU293_01025); glycine cleavage system H protein: gcvH (LU293_01030).
- Glycolate <=> Glyoxylate. Glycolate + NAD+ <=> Glyoxylate + NADH + H+ (R00717, EC 1.1.1.29). Catalysed by glycerate dehydrogenase: LU293_03595.
- L-Glutamate => L-Glutamine. ATP + L-Glutamate + Ammonia <=> ADP + Orthophosphate + L-Glutamine (R00253, EC 6.3.1.2). Catalysed by glutamine synthetase: glnA (LU293_00470).

## Modules complete in this genome
- Glyoxylate cycle (M00012)
- Glycine cleavage system (M00621)
